# Salmonella enterica subsp. enterica serovar Heidelberg CVM 24359

Carbohydrate-active enzymes of this genome, by CAZy family (locus or protein name [GenBank protein]).
Taxonomy ID: 611
Lineage: cellular organisms; Bacteria; Pseudomonadati; Pseudomonadota; Gammaproteobacteria; Enterobacterales; Enterobacteriaceae; Salmonella; Salmonella enterica; Salmonella enterica subsp. enterica
Glycoside Hydrolases (GH) in 52 proteins; GlycosylTransferases (GT) in 46 proteins; Carbohydrate Esterases (CE) in 3 proteins; Carbohydrate-Binding Modules (CBM) in 12 proteins

GH1 (2): HFS04_04045 (BglA) [QQI50227.1]; HFS04_00340 [QQI49529.1]
GH3 (2): HFS04_13080 (NagZ) [QQI51883.1]; HFS04_08140 (BglX) [QQI50977.1]
GH4 (2): HFS04_20820 (MelA) [QQI53294.1]; HFS04_12535 [QQI51784.1]
GH8 (1): HFS04_01225 (BcsZ) [QQI49696.1]
GH13 (4): HFS04_09195 (AmyA) [QQI51164.1]; HFS04_11270 (TreY) [QQI51548.1]; HFS04_20145 (TreC) [QQI53169.1]; HFS04_00975 [QQI49649.1]
GH18+CBM5 (1): HFS04_19320 [QQI53018.1]
GH19 (1): HFS04_09655 (fragment) [QQI51249.1]
GH19+CBM73 (1): HFS04_18170 [QQI52805.1]
GH23 (6): HFS04_19500 (SltY) [QQI53053.1]; HFS04_03730 (MltC) [QQI50166.1]; HFS04_06065 (MltF) [QQI50593.1]; HFS04_10025 (EmtA) [QQI51317.1]; HFS04_21225 [QQI53369.1]; HFS04_05025 (IagB) [QQI50410.1]
GH23+CBM50+CBM50 (1): HFS04_18035 (MltD) [QQI52784.1]
GH24 (3): HFS04_14000 [QQI52051.1]; HFS04_01290 (fragment) [QQI49708.1]; HFS04_17505 [QQI53861.1]
GH31 (3): HFS04_00550 (YicI) [QQI49566.1]; HFS04_19205 [QQI52998.1]; HFS04_22400 [QQI53581.1]
GH33 (1): HFS04_12865 [QQI51843.1]
GH37 (2): HFS04_10040 [QQI53793.1]; HFS04_01300 (TreF) [QQI49710.1]
GH43 (1): HFS04_18665 [QQI52897.1]
GH73 (2): HFS04_00980 [QQI49650.1]; HFS04_13215 (FlgJ) [QQI51909.1]
GH77 (1): HFS04_01740 (MalQ) [QQI49792.1]
GH90 (1): HFS04_17400 [QQI52670.1]
GH102 (1): HFS04_04415 (MltA) [QQI50294.1]
GH103 (1): HFS04_05255 (MltB) [QQI50455.1]
GH104 (1): HFS04_22075 [QQI53519.1]
GH105 (1): HFS04_09450 [QQI51209.1]
GH108 (1): HFS04_19330 [QQI53020.1]
GH127 (1): HFS04_00900 [QQI49634.1]
GH186 (2): HFS04_13375 (MdoG) [QQI51940.1]; HFS04_10950 [QQI51489.1]
GHnc (4): HFS04_24935 [QQI54222.1]; HFS04_23900 [QQI54023.1]; HFS04_00205 [QQI49504.1]; HFS04_13130 (YceG) [QQI51893.1]
GT1 (1): HFS04_05545 (IroB) [QQI50505.1]
GT2 (13): HFS04_21295 [QQI53383.1]; HFS04_01215 (BcsA) [QQI49694.1]; HFS04_08550 (RfbN) [QQI51056.1]; HFS04_15390 [QQI52303.1]; HFS04_17390 [QQI52668.1]; HFS04_16210 [QQI52449.1]; HFS04_08400 (WcaA) [QQI51027.1]; HFS04_08420 (WcaE) [QQI51031.1]; HFS04_00760 [QQI49606.1]; HFS04_13370 (MdoH) [QQI51939.1]; HFS04_15370 [QQI52300.1]; HFS04_07475 (ArnC) [QQI50853.1]; HFS04_08540 (RfbV) [QQI51054.1]
GT4 (7): HFS04_00685 [QQI49592.1]; HFS04_08410 (WcaC) [QQI51029.1]; HFS04_00725 [QQI49599.1]; HFS04_00700 (WaaB) [QQI49594.1]; HFS04_08545 [QQI51055.1]; HFS04_08445 (WcaI) [QQI51036.1]; HFS04_08475 (WcaL) [QQI51042.1]
GT5 (1): HFS04_01635 (GlgA) [QQI49773.1]
GT8 (2): HFS04_00710 (RfaJ) [QQI49596.1]; HFS04_00705 (WaaO) [QQI49595.1]
GT9 (3): HFS04_00740 (RfaF) [QQI49602.1]; HFS04_00680 (RfaQ) [QQI49591.1]; HFS04_00735 (RfaC) [QQI49601.1]
GT19 (1): HFS04_18190 (LpxB) [QQI52809.1]
GT20 (1): HFS04_09365 (OtsA) [QQI51193.1]
GT26 (1): HFS04_22805 (RffM) [QQI53645.1]
GT28 (1): HFS04_18770 (MurG) [QQI52917.1]
GT30 (1): HFS04_00675 (WaaA) [QQI49590.1]
GT35 (2): HFS04_01735 (MalP) [QQI49791.1]; HFS04_01640 (GlgP) [QQI49774.1]
GT51 (4): HFS04_06250 (PbpC) [QQI50629.1]; HFS04_01840 (MrcA) [QQI49812.1]; HFS04_02680 (MtgA) [QQI49969.1]; HFS04_18385 (MrcB) [QQI52846.1]
GT56 (1): HFS04_22815 [QQI53647.1]
GT73 (1): HFS04_00720 (WaaZ) [QQI49598.1]
GT83 (1): HFS04_07460 (ArnT) [QQI50850.1]
GT119 (2): HFS04_18775 (FtsW) [QQI52918.1]; HFS04_15800 (MrdB) [QQI52375.1]
GT120 (1): HFS04_22810 (WzyE) [QQI53646.1]
GT121 (1): HFS04_00730 (RfaL) [QQI49600.1]
GTnc (1): HFS04_15365 [QQI52299.1]
CE8 (1): HFS04_15045 [QQI52247.1]
CE9 (1): HFS04_15580 (NagA) [QQI52339.1]
CE11 (1): HFS04_18740 (LpxC) [QQI52911.1]
CBM34+GH13 (1): HFS04_16990 (MalZ) [QQI52595.1]
CBM48+GH13 (4): HFS04_01620 (GlgB) [QQI49770.1]; HFS04_11275 (GlgX) [QQI51549.1]; HFS04_11265 (TreZ) [QQI51547.1]; HFS04_01625 (GlgX) [QQI49771.1]
CBM50 (4): HFS04_09555 (MepM) [QQI51230.1]; HFS04_04110 [QQI50240.1]; HFS04_04780 (NlpD) [QQI50365.1]; HFS04_05440 (LysM) [QQI50485.1]